4-aminobutanoate degradation in Metarhizium acridum CQMa 102

Class: Amino-acid degradation. Proteins placed by automatic annotation (unreviewed entries).

Member: succinate-semialdehyde dehydrogenase (NAD(+)) (EC 1.2.1.24); succinate-semialdehyde dehydrogenase [NAD(P)(+)] (EC 1.2.1.16); succinate-semialdehyde dehydrogenase (NADP(+)) (EC 1.2.1.79). Genes: MAC_06209 (E9E8Q1)
  succinate semialdehyde + NAD(+) + H2O = succinate + NADH + 2 H(+) [RHEA:13217]
  succinate semialdehyde + NADP(+) + H2O = succinate + NADPH + 2 H(+) [RHEA:13213]
